Pathway: Pyrimidine metabolism - Corynebacterium afermentans subsp. lipophilum
KEGG pathway cafe00240
Organism: Corynebacterium afermentans subsp. lipophilum (Prokaryotes > Bacteria > Actinomycetota > Corynebacterium)
Derived from the reference map by orthology, which does not show that the pathway is active here.
Class: Metabolism > Nucleotide metabolism

Pyrimidine deoxyribonucleotide biosynthesis, UDP => dTTP (module M00938, complete in this genome)
1. UDP => dUDP. dUDP + Thioredoxin disulfide + H2O <=> Thioredoxin + UDP (R02018, EC 1.17.4.1). Catalysed by ribonucleoside-diphosphate reductase alpha chain: nrdE2 (CAFEL_08875); ribonucleoside-diphosphate reductase beta chain: nrdF2 (CAFEL_08865).
2. dUDP <=> dUTP. ATP + dUDP <=> ADP + dUTP (R02331, EC 2.7.4.6). Catalysed by nucleoside-diphosphate kinase: ndk (CAFEL_08480).
3. dUTP => dUMP. dUTP + H2O <=> dUMP + Diphosphate (R02100, EC 3.6.1.23). Catalysed by dUTP diphosphatase: dut (CAFEL_06425).
4. dUMP => dTMP. dUMP + 5,10-Methylenetetrahydrofolate <=> Dihydrofolate + dTMP (R02101, EC 2.1.1.45). Catalysed by thymidylate synthase: thyA (CAFEL_03190). Alternatively: 5,10-Methylenetetrahydrofolate + dUMP + NADPH + H+ <=> Tetrahydrofolate + dTMP + NADP+ (R06613, EC 2.1.1.148). Catalysed by thymidylate synthase (FAD): thyX (CAFEL_06740).
5. dTMP => dTDP. ATP + dTMP <=> ADP + dTDP (R02094, EC 2.7.4.9). Catalysed by dTMP kinase: tmk (CAFEL_02530).
6. dTDP <=> dTTP. ATP + dTDP <=> ADP + dTTP (R02093, EC 2.7.4.6). Catalysed by nucleoside-diphosphate kinase: ndk.

Deoxyribonucleotide biosynthesis, ADP/GDP/CDP/UDP => dATP/dGTP/dCTP/dUTP (module M00053, complete in this genome)
1. ADP => dADP. dADP + Thioredoxin disulfide + H2O <=> Thioredoxin + ADP (R02017, EC 1.17.4.1). Catalysed by ribonucleoside-diphosphate reductase alpha chain: nrdE2; ribonucleoside-diphosphate reductase beta chain: nrdF2.
2. dADP => dATP. ATP + dADP <=> ADP + dATP (R01137, EC 2.7.4.6). Catalysed by nucleoside-diphosphate kinase: ndk.
3. New starting compound: GDP => dGDP. dGDP + Thioredoxin disulfide + H2O <=> GDP + Thioredoxin (R02019, EC 1.17.4.1). Catalysed by ribonucleoside-diphosphate reductase alpha chain: nrdE2; ribonucleoside-diphosphate reductase beta chain: nrdF2.
4. dGDP => dGTP. ATP + dGDP <=> ADP + dGTP (R01857, EC 2.7.4.6). Catalysed by nucleoside-diphosphate kinase: ndk.
5. New starting compound: CDP => dCDP. dCDP + Thioredoxin disulfide + H2O <=> Thioredoxin + CDP (R02024, EC 1.17.4.1). Catalysed by ribonucleoside-diphosphate reductase alpha chain: nrdE2; ribonucleoside-diphosphate reductase beta chain: nrdF2.
6. dCDP <=> dCTP. ATP + dCDP <=> ADP + dCTP (R02326, EC 2.7.4.6). Catalysed by nucleoside-diphosphate kinase: ndk.
7. New starting compound: UDP => dUDP. Reaction R02018 (nrdE2, nrdF2), as in step 1 of module M00938.
8. dUDP <=> dUTP. Reaction R02331 (ndk), as in step 2 of module M00938.

De novo pyrimidine biosynthesis, glutamine (+ PRPP) => UMP (module M00051, partly present)
1. L-Glutamine => Carbamoyl phosphate. 2 ATP + L-Glutamine + HCO3- + H2O <=> 2 ADP + Orthophosphate + L-Glutamate + Carbamoyl phosphate (R00575, EC 6.3.5.5). Catalysed by carbamoyl-phosphate synthase large subunit: carB2 (CAFEL_06090).
2. Carbamoyl phosphate => N-Carbamoyl-L-aspartate. Carbamoyl phosphate + L-Aspartate <=> Orthophosphate + N-Carbamoyl-L-aspartate (R01397, EC 2.1.3.2). Catalysed by aspartate carbamoyltransferase catalytic subunit: pyrB (CAFEL_06105).
3. N-Carbamoyl-L-aspartate <=> (S)-Dihydroorotate. (S)-Dihydroorotate + H2O <=> N-Carbamoyl-L-aspartate (R01993, EC 3.5.2.3). Catalysed by dihydroorotase: pyrC (CAFEL_06100).
4. (S)-Dihydroorotate <=> Orotate. (S)-Dihydroorotate + Quinone <=> Orotate + Hydroquinone (R01868, EC 1.3.5.2). Catalysed by dihydroorotate dehydrogenase: pyrD (CAFEL_05720).
5. Orotate + 5-Phospho-alpha-D-ribose 1-diphosphate <=> Orotidine 5'-phosphate. Orotidine 5'-phosphate + Diphosphate <=> Orotate + 5-Phospho-alpha-D-ribose 1-diphosphate (R01870, EC 2.4.2.10). Catalysed by orotate phosphoribosyltransferase: pyrE (CAFEL_09745).
6. Orotidine 5'-phosphate => UMP. Orotidine 5'-phosphate <=> UMP + CO2 (R00965, EC 4.1.1.23). Catalysed by orotidine-5'-phosphate decarboxylase: CAFEL_06085.

Pyrimidine ribonucleotide biosynthesis, UMP => UDP/UTP,CDP/CTP (module M00052, partly present)
1. UMP <=> UDP. ATP + UMP <=> ADP + UDP (R00158, EC 2.7.4.22). Catalysed by uridylate kinase: pyrH (CAFEL_06990).
2. UDP <=> UTP. ATP + UDP <=> ADP + UTP (R00156, EC 2.7.4.6). Catalysed by nucleoside-diphosphate kinase: ndk.
3. UTP => CTP. Reaction R00571 or R00573. No gene is listed for this step.
4. CTP <=> CDP. ATP + CDP <=> ADP + CTP (R00570, EC 2.7.4.6). Catalysed by nucleoside-diphosphate kinase: ndk.

Further reactions
  Uracil => UMP. UMP + Diphosphate <=> Uracil + 5-Phospho-alpha-D-ribose 1-diphosphate (R00966, EC 2.4.2.9). Catalysed by uracil phosphoribosyltransferase: upp (CAFEL_02320); pyrimidine operon attenuation protein / uracil phosphoribosyltransferase: pyrR (CAFEL_06110).
  UMP => Uridine. UMP + H2O <=> Uridine + Orthophosphate (R00963, EC 3.1.3.5). Catalysed by 5'-nucleotidase: yhcR1 (CAFEL_04040), yhcR2 (CAFEL_06240); 5'-nucleotidase: nagD (CAFEL_07810).
  Uridine => Uracil. Uridine + H2O <=> Uracil + D-Ribose (R01080, EC 3.2.2.3). Catalysed by inosine/uridine nucleosidase: rihB (CAFEL_07850).
  dUMP => dUDP. ATP + dUMP <=> ADP + dUDP (R02098, EC 2.7.4.9). Catalysed by dTMP kinase: tmk.
  dUMP => Deoxyuridine. dUMP + H2O <=> Deoxyuridine + Orthophosphate (R02102, EC 3.1.3.5). Catalysed by 5'-nucleotidase: yhcR1, yhcR2; 5'-nucleotidase: nagD.
  dTMP => Thymidine. dTMP + H2O <=> Thymidine + Orthophosphate (R01569, EC 3.1.3.5). Catalysed by 5'-nucleotidase: yhcR1, yhcR2; 5'-nucleotidase: nagD.
  dTTP => dTMP. dTTP + H2O <=> dTMP + Diphosphate (R11323, EC 3.6.1.-). Catalysed by nucleoside triphosphate pyrophosphatase: yceF (CAFEL_02405).
  UTP => UMP. UTP + H2O <=> UMP + Diphosphate (R00662, EC 3.6.1.-). Catalysed by nucleoside triphosphate pyrophosphatase: yceF.
  CTP => CMP. CTP + H2O <=> CMP + Diphosphate (R00515, EC 3.6.1.-). Catalysed by nucleoside triphosphate pyrophosphatase: yceF.
  CMP => Cytidine. CMP + H2O <=> Cytidine + Orthophosphate (R00511, EC 3.1.3.5). Catalysed by 5'-nucleotidase: yhcR1, yhcR2; 5'-nucleotidase: nagD.
  CMP <=> CDP. ATP + CMP <=> ADP + CDP (R00512, EC 2.7.4.25). Catalysed by CMP/dCMP kinase: cmk (CAFEL_05400).
  dCMP => Deoxycytidine. dCMP + H2O <=> Deoxycytidine + Orthophosphate (R01664, EC 3.1.3.5). Catalysed by 5'-nucleotidase: yhcR1, yhcR2; 5'-nucleotidase: nagD.
  dCMP <=> dCDP. ATP + dCMP <=> ADP + dCDP (R01665, EC 2.7.4.25). Catalysed by CMP/dCMP kinase: cmk.
  2'-Deoxy-5-hydroxymethylcytidine-5'-diphosphate => 2'-Deoxy-5-hydroxymethylcytidine-5'-triphosphate. 2'-Deoxy-5-hydroxymethylcytidine-5'-diphosphate + ATP <=> 2'-Deoxy-5-hydroxymethylcytidine-5'-triphosphate + ADP (R00139, EC 2.7.4.6). Catalysed by nucleoside-diphosphate kinase: ndk.
  dCTP => dUTP. dCTP + H2O <=> dUTP + Ammonia (R02325, EC 3.5.4.13). Catalysed by dCTP deaminase: dcd (CAFEL_10005).

Modules complete in this genome
  Deoxyribonucleotide biosynthesis, ADP/GDP/CDP/UDP => dATP/dGTP/dCTP/dUTP (M00053)
  Pyrimidine deoxyribonucleotide biosynthesis, UDP => dTTP (M00938)
